# Flagellar assembly - Cereibacter azotoformans
KEGG pathway cazt02040
Organism: Cereibacter azotoformans (Prokaryotes > Bacteria > Alphaproteobacteria > Cereibacter)
The steps and any description are KEGG's general ones. This genome's genes are matched to them by orthology.
Class: Cellular Processes > Cell motility

## Genes
fliE (LV780_07460): flagellar hook-basal body complex protein FliE [K02408]
fliE (LV780_15035): flagellar hook-basal body complex protein FliE [K02408]
fliF (LV780_07465): flagellar M-ring protein FliF [K02409]
fliF (LV780_14315): flagellar M-ring protein FliF [K02409]
fliG (LV780_07470): flagellar motor switch protein FliG [K02410]
LV780_10290: flagellar motor switch protein FliG [K02410]
LV780_07475: flagellar assembly protein FliH [K02411]
LV780_07480: FliI/YscN family ATPase [K02412; EC 7.4.2.8]
LV780_15050: FliI/YscN family ATPase [K02412; EC 7.4.2.8]
LV780_07490: flagellar hook-length control protein FliK [K02414]
LV780_07495: flagellar basal body-associated FliL family protein [K02415]
LV780_14310: flagellar basal body-associated FliL family protein [K02415]
LV780_15005: flagellar basal body-associated FliL family protein [K02415]
LV780_06610: FliM/FliN family flagellar motor switch protein [K02416]
fliM (LV780_07500): flagellar motor switch protein FliM [K02416]
fliN (LV780_07505): flagellar motor switch protein FliN [K02417]
LV780_14325: FliM/FliN family flagellar motor switch protein [K02417]
LV780_07510: flagellar biosynthetic protein FliO [K02418]
fliP (LV780_07515): flagellar type III secretion system pore protein FliP [K02419]
fliP (LV780_14330): flagellar type III secretion system pore protein FliP [K02419]
fliQ (LV780_07520): flagellar biosynthesis protein FliQ [K02420]
LV780_15030: flagellar biosynthetic protein FliQ [K02420]
fliR (LV780_07525): flagellar biosynthetic protein FliR [K02421]
LV780_14980: flagellar biosynthetic protein FliR [K02421]
flhA (LV780_07345): flagellar biosynthesis protein FlhA [K02400]
flhA (LV780_14975): flagellar biosynthesis protein FlhA [K02400]
flhB (LV780_07530): flagellar biosynthesis protein FlhB [K02401]
LV780_14985: flagellar type III secretion system protein FlhB [K02401]
flgA (LV780_07360): flagellar basal body P-ring formation chaperone FlgA [K02386]
flgA (LV780_15015): flagellar basal body P-ring formation protein FlgA [K02386]
flgB (LV780_07620): flagellar basal body rod protein FlgB [K02387]
LV780_15045: FlgB family protein [K02387]
flgC (LV780_07615): flagellar basal body rod protein FlgC [K02388]
flgC (LV780_15040): flagellar basal body rod protein FlgC [K02388]
LV780_07610: flagellar biosynthesis protein FlgD [K02389]
flgD (LV780_15070): flagellar hook assembly protein FlgD [K02389]
LV780_07605: flagellar hook protein FlgE [K02390]
LV780_07600: flagellar hook-basal body complex protein [K02391]
LV780_15025: flagellar hook-basal body complex protein [K02391]
flgG (LV780_07595): flagellar basal-body rod protein FlgG [K02392]
flgG (LV780_15020): flagellar basal-body rod protein FlgG [K02392]
LV780_07590: flagellar basal body L-ring protein FlgH [K02393]
LV780_15010: flagellar basal body L-ring protein FlgH [K02393]
LV780_07585: flagellar basal body P-ring protein FlgI [K02394]
LV780_14345: flagellar basal body P-ring protein FlgI [K02394]
LV780_15060: rod-binding protein [K02395]
LV780_07580: rod-binding protein [K02395]
flgK (LV780_14355): flagellar hook-associated protein FlgK [K02396]
flgK (LV780_07575): flagellar hook-associated protein FlgK [K02396]
flgL (LV780_07570): flagellar hook-associated protein FlgL [K02397]
LV780_14350: flagellar biosynthesis protein FlgL [K02397]
flgP (LV780_07350): flagellar assembly lipoprotein FlgP [K09860]
LV780_07550: flagellar filament protein [K02406]
fliD (LV780_07555): flagellar filament capping protein FliD [K02407]
LV780_07400: flagellar protein FliS [K02422]
LV780_06285: MotA/TolQ/ExbB proton channel family protein [K02556]
motA (LV780_14295): flagellar motor stator protein MotA [K02556]
LV780_06290: OmpA family protein [K02557]
LV780_09940: peptidoglycan -binding protein [K02557]
LV780_14365: OmpA family protein [K02557]
flgM (LV780_07365): flagellar biosynthesis anti-sigma factor FlgM [K02398]
rpoD (LV780_03490): RNA polymerase sigma factor RpoD [K03086]
LV780_07560: sigma-54-dependent Fis family transcriptional regulator [K10941]
rpoN (LV780_05945): RNA polymerase factor sigma-54 [K03092]
rpoN (LV780_07545): RNA polymerase factor sigma-54 [K03092]
rpoN (LV780_17470): RNA polymerase factor sigma-54 [K03092]
LV780_07335: FliA/WhiG family RNA polymerase sigma factor [K02405]
